# O-Antigen repeat unit biosynthesis - Planctopirus limnophila
KEGG pathway plm00542
Organism: Planctopirus limnophila (Prokaryotes > Bacteria > Planctomycetota > Planctopirus)
Projected from a reference pathway through KEGG orthologs, so not all of it need apply to this organism.
Class: Metabolism > Glycan biosynthesis and metabolism

## Genes
Plim_2437: glycosyl transferase family 4 [K02851; EC 2.7.8.33, 2.7.8.35]
